L-cysteine biosynthesis in Bifidobacterium merycicum

Class: Amino-acid biosynthesis. Proteins placed by automatic annotation (unreviewed entries).

Sub-pathway: L-cysteine from L-homocysteine and L-serine
Step 1 of 2: cystathionine beta-synthase (EC 4.2.1.22). Genes: BMERY_1896 (A0A087BHR5)
  L-homocysteine + L-serine = L,L-cystathionine + H2O [RHEA:10112]
